Organism: Spirodela polyrhiza
Source: MapMan bin assignment (PLAZA 5.0)

Genes assigned to this bin (3):
- Spipo23G0011100
- Spipo24G0000700
- Spipo2G0114800

MapMan bin: Protein homeostasis > ubiquitin-proteasome system > ubiquitin-fold protein conjugation > ubiquitin conjugation (ubiquitylation) > ubiquitin receptor regulatory protein (DA1)
Identifier: 19.2.2.1.6
Parent bin: Protein homeostasis > ubiquitin-proteasome system > ubiquitin-fold protein conjugation > ubiquitin conjugation (ubiquitylation)
